Leading strand synthesis

Organism: Eragrostis tef
Source: Plant Reactome R-ETE-9675815

Inferred computationally, by protein orthology, from the curated rice pathway; names of forms and residue numbers follow that pathway's proteins.

Part of: DNA strand Elongation

Steps in order:

Reaction 1: Binding of RFC
Reaction: RNA primer:origin duplex:DNA primer + RFC heteropentamer => RFC heteropentamer:RNA primer:DNA primer:origin duplex
Location: nucleoplasm
Where:
  RNA primer:origin duplex:DNA primer = complex of DNA primer, RNA primer:origin duplex:DNA polymerase alpha:primase complex
  RNA primer:origin duplex:DNA polymerase alpha:primase complex = complex of RNA primer, origin of replication, DNA polymerase alpha:primase
  DNA polymerase alpha:primase = complex of Homologues of POLA1, Homologues of POLA2, Homologues of POLA3, Ghost homologue of POLA4
  Homologues of POLA1 = any of Et_3B_029876, Et_3A_025533
  Homologues of POLA2 = any of Et_10A_000754, Et_10B_002884
  Homologues of POLA3 = any of Et_2B_021757, Et_2A_017734
  RFC heteropentamer = complex of Homologues of RFC1, Homologues of RFC2, Homologues of RFC3, Homologues of RFC4, Homologues of RFC5
  Homologues of RFC1 = any of Et_6B_048819, Et_6A_046698
  Homologues of RFC2 = any of Et_10A_000963, Et_10B_003129
  Homologues of RFC3 = any of Et_1B_011418, Et_1A_006593
  Homologues of RFC4 = any of Et_7B_054844, Et_7A_052198, Et_9B_064795, Et_9A_062248
  Homologues of RFC5 = any of Et_4A_034022, Et_4B_038154
  RFC heteropentamer:RNA primer:DNA primer:origin duplex = complex of RFC heteropentamer, RNA primer:origin duplex:DNA primer
Follows, from another pathway: Synthesis of 20 nucelotide primer at origin (in DNA replication Initiation)
Leads to: step 2

Reaction 2: Formation of sliding clamp
Reaction: RFC heteropentamer:RNA primer:DNA primer:origin duplex + PCNA homotrimer + ATP => ADP + RFC heteropentamer:RNA primer:DNA primer:origin duplex:PCNA homotrimer
Location: nucleoplasm
Where:
  PCNA homotrimer = complex of 3 Homologues of PCNA
  Homologues of PCNA = any of Et_2A_016002, Et_2B_020093, Et_1B_010491, Et_1A_005707
  RFC heteropentamer:RNA primer:DNA primer:origin duplex:PCNA homotrimer = complex of RFC heteropentamer, RNA primer:origin duplex:DNA primer, PCNA homotrimer
Leads to: step 3

Reaction 3: Dissociation of RFC after sliding clamp formation
Reaction: RFC heteropentamer:RNA primer:DNA primer:origin duplex:PCNA homotrimer => RFC heteropentamer + RNA primer:DNA primer:origin duplex:PCNA homotrimer
Location: nucleoplasm
Where:
  RNA primer:DNA primer:origin duplex:PCNA homotrimer = complex of RNA primer:origin duplex:DNA primer, PCNA homotrimer
Leads to: step 4

Reaction 4: Formation of Processive complex
Reaction: RNA primer:DNA primer:origin duplex:PCNA homotrimer + DNA polymerase delta tetramer => Processive complex
Location: nucleoplasm
Where:
  DNA polymerase delta tetramer = complex of Homologues of POLD1, Homologues of POLD2, Et_3B_028678, Et_2B_020752
  Homologues of POLD1 = any of Et_6B_049348, Et_6A_047419, Et_4B_037203
  Homologues of POLD2 = any of Et_4A_032798, Et_4B_036965
  Processive complex = complex of DNA polymerase delta tetramer, RNA primer:DNA primer:origin duplex:PCNA homotrimer
Leads on, in another pathway, to: Formation of Okazaki fragments (in Lagging strand synthesis)

Members (29): Et_10A_000754, Et_10A_000963, Et_10B_002884, Et_10B_003129, Et_1A_005707, Et_1A_006593, Et_1B_010491, Et_1B_011418, Et_2A_016002, Et_2A_017734, Et_2B_020093, Et_2B_020752, Et_2B_021757, Et_3A_025533, Et_3B_028678, Et_3B_029876, Et_4A_032798, Et_4A_034022, Et_4B_036965, Et_4B_037203, Et_4B_038154, Et_6A_046698, Et_6A_047419, Et_6B_048819, Et_6B_049348, Et_7A_052198, Et_7B_054844, Et_9A_062248, Et_9B_064795